One subsystem of 2016519.3 (emmamglass/ProbioticsAndWomensHealth), a genome-scale metabolic model of Francisella opportunistica: 16 reactions and 6 genes.
The model file names no subsystems; reactions are grouped by the subsystem or pathway that their identifiers have in BiGG, VMH, KEGG or MetaCyc, so a group may be only a fragment of its pathway.
Gene identifiers with a prefix, such as frm:BBG19_0747, appear to be sequence matches in KEGG and can belong to other species.

1. (S)-Methylmalonate semialdehyde:NAD+ oxidoreductase, EC 1.2.1.3
   3-Oxo-2-methylpropanoate + H2O + NAD <-> Methylmalonate + NADH + 2 H+  (cytosol)
   Genes: frm:BBG19_0747

2. (2S,3S)-3-hydroxy-2-methylbutanoyl-CoA:NAD+ oxidoreductase, EC 1.1.1.178, 1.1.1.35
   2-methyl-3-hydroxy-butyryl-CoA + NAD <-> 2-Methylacetoacetyl-CoA + NADH + H+  (cytosol)
   Genes: ngv:CDO52_07320

3. Acetyl-Coa C-Acyltransferase, EC 2.3.1.16, 2.3.1.9
   CoA + 2-Methylacetoacetyl-CoA <-> Propionyl-CoA + Acetyl-CoA  (cytosol)
   Genes: frm:BBG19_0340

4. (S)-3-Hydroxyisobutyryl-CoA hydro-lyase, EC 4.2.1.17
   Methacrylyl-CoA + H2O <-> (S)-3-Hydroxyisobutyryl-CoA  (cytosol)
   Genes: ngv:CDO52_07320 or dex:HWD60_13890

5. 3-Hydroxy-2-methylpropanoate:NAD+ oxidoreductase, EC 1.1.1.31, 1.1.1.35
   (2R)-3-hydroxy-2-methylpropanoate + NAD <-> (2S)-2-methyl-3-oxopropanoate + NADH + H+  (cytosol)
   Genes: ngv:CDO52_07320

6. Unsaturated Acyl-Coa Hydratase, EC 4.2.1.17
   2-methyl-3-hydroxy-butyryl-CoA <-> Tiglyl-CoA + H2O  (cytosol)
   Genes: ngv:CDO52_07320 or dex:HWD60_13890

7. Valine Transaminase, EC 2.6.1.42, 2.6.1.6
   2-Oxoglutarate + L-Valine <-> L-Glutamate + 3-Methyl-2-oxobutanoate  (cytosol)
   Genes: frm:BBG19_0029

8. Isoleucine Transaminase, EC 2.6.1.42
   L-Isoleucine + 2-Oxoglutarate <-> 3MOP + L-Glutamate  (cytosol)
   Genes: frm:BBG19_0029

9. BRANCHED-CHAINAMINOTRANSFERLEU-RXN, EC 2.6.1.42, 2.6.1.6, 2.6.1.67
   L-Leucine + 2-Oxoglutarate <-> 4MOP + L-Glutamate  (cytosol)
   Genes: frm:BBG19_0029

10. 3-methyl-2-oxobutanoate dehydrogenase, 4-Methyl-2-oxopentanoate transforming, EC 1.2.4.4
   TPP + H+ + 4MOP <-> 3-Methyl-1-hydroxybutyl-TPP + CO2  (cytosol)
   Genes: stq:Spith_2022

11. 3-methyl-2-oxobutanoate dehydrogenase, 3-Methyl-2-oxopentanoate transforming, EC 1.2.4.4
   TPP + H+ + 3MOP <-> 2-Methyl-1-hydroxybutyl-TPP + CO2  (cytosol)
   Genes: stq:Spith_2022

12. (S)-3-Methyl-2-Oxopentanoate:Ferredoxin Oxidoreductase (Decarboxylating; Coa-2-Methylbutanoylating), EC 1.2.7.7
   CoA + 3MOP + 2 Oxidizedferredoxin <-> CO2 + H+ + 2-Methylbutyryl-CoA + 2 Reducedferredoxin  (cytosol)

13. 3-methyl-2-oxobutanoate dehydrogenase, EC 1.2.4.4
   TPP + H+ + 3-Methyl-2-oxobutanoate <-> CO2 + 2-Methyl-1-hydroxypropyl-TPP  (cytosol)
   Genes: stq:Spith_2022

14. 3-methyl-2-oxobutanoate dehydrogenase, 2-Methyl-1-hydroxypropyl-ThPP transforming, EC 1.2.4.4
   2-Methyl-1-hydroxypropyl-TPP + Lipoamide <-> TPP + S-(2-Methylpropionyl)-dihydrolipoamide  (cytosol)
   Genes: stq:Spith_2022

15. Isovaleryl-Coa Dehydrogenase, EC 1.3.8.4, 1.3.99.10, 1.3.99.3
   Isovaleryl-CoA + FAD <-> FADH2 + Dimethylacryloyl-CoA  (cytosol)

16. Enoyl-Coa Hydratase, 3-Hydroxyisovaleryl-Coa Forming, EC 4.2.1.17
   Dimethylacryloyl-CoA + H2O <-> 3-Hydroxyisovaleryl-CoA  (cytosol)
   Genes: ngv:CDO52_07320 or dex:HWD60_13890

Genes: frm:BBG19_0747, ngv:CDO52_07320, dex:HWD60_13890, frm:BBG19_0340, frm:BBG19_0029, stq:Spith_2022

Subsystem: Valine, leucine and isoleucine degradation